Glycolysis / Gluconeogenesis in Algoriphagus marinus am2
Subsystem of EMBL GEMs Algoriphagus marinus am2, a genome-scale metabolic model of Algoriphagus marinus am2. It holds 20 reactions and 33 genes.
The model file names no subsystems; reactions are grouped by the subsystem or pathway that their identifiers have in BiGG, VMH, KEGG or MetaCyc, so a group may be only a fragment of its pathway.

1. Alcohol dehydrogenase (ethanol, NADP) (ALCD2y), EC 1.1.1.1, 1.1.1.184, 1.1.1.2
   Ethanol + NADP+ <=> Acetaldehyde + H+ + NADPH  (cytosol)
   Genes: WP_075349928.1 or WP_075350064.1 or WP_075351047.1

2. Enolase (ENO), EC 4.2.1.11
   D-Glycerate 2-phosphate <=> H2O + Phosphoenolpyruvate  (cytosol)
   Genes: WP_075349349.1

3. Pyruvate kinase (PYK), EC 2.7.1.40
   ADP + H+ + Phosphoenolpyruvate => ATP + Pyruvate  (cytosol)
   Genes: WP_075350855.1 or WP_075350858.1

4. Pyruvate dehydrogenase (PDH), EC 2.3.1.12
   CoA + NAD+ + Pyruvate => Acetyl-CoA + CO2 + NADH  (cytosol)
   Genes: WP_075349596.1 and WP_075350177.1 and WP_075350886.1 and WP_075351866.1

5. Phosphoenolpyruvate synthase (PPS), EC 2.7.9.2
   ATP + H2O + Pyruvate => AMP + 2 H+ + Phosphoenolpyruvate + Phosphate  (cytosol)
   Genes: WP_075351978.1

6. Glycine-cleavage complex (GCCc), EC 1.8.1.4
   NAD+ + Dihydrolipolprotein => H+ + NADH + Lipoylprotein  (cytosol)
   Genes: WP_075351866.1

7. Hexokinase (D-glucose:ATP) (HEX1), EC 2.7.1.2
   ATP + D-Glucose => ADP + D-Glucose 6-phosphate + H+  (cytosol)
   Genes: WP_075350401.1 or WP_075350892.1 or WP_075351221.1

8. Glucose-6-phosphate isomerase (PGI), EC 5.3.1.9
   D-Glucose 6-phosphate <=> D-Fructose 6-phosphate  (cytosol)
   Genes: WP_075349525.1

9. Phosphofructokinase (PFK), EC 2.7.1.11
   ATP + D-Fructose 6-phosphate => ADP + D-Fructose 1,6-bisphosphate + H+  (cytosol)
   Genes: WP_075350756.1 or WP_075350843.1

10. Fructose-bisphosphate aldolase (FBA), EC 4.1.2.13
   D-Fructose 1,6-bisphosphate <=> Dihydroxyacetone phosphate + Glyceraldehyde 3-phosphate  (cytosol)
   Genes: WP_075350758.1

11. Triose-phosphate isomerase (TPI), EC 5.3.1.1
   Dihydroxyacetone phosphate <=> Glyceraldehyde 3-phosphate  (cytosol)
   Genes: WP_075350086.1 or WP_075350544.1

12. Glyceraldehyde-3-phosphate dehydrogenase (GAPD), EC 1.2.1.59
   Glyceraldehyde 3-phosphate + NAD+ + Phosphate <=> 3-Phospho-D-glyceroyl phosphate + H+ + NADH  (cytosol)
   Genes: WP_075349837.1 or WP_075351436.1

13. Glyceraldehyde-3-phosphate dehydrogenase (NAD(P)+) (phosphorylating) (GAPDi_nadp), EC 1.2.1.59
   3-Phospho-D-glyceroyl phosphate + H+ + NADPH => Glyceraldehyde 3-phosphate + NADP+ + Phosphate  (cytosol)
   Genes: WP_075351436.1

14. Phosphoglycerate kinase (PGK), EC 2.7.2.3
   3-Phospho-D-glycerate + ATP <=> 3-Phospho-D-glyceroyl phosphate + ADP  (cytosol)
   Genes: WP_075350544.1

15. Fructose-bisphosphatase (FBP), EC 3.1.3.11
   D-Fructose 1,6-bisphosphate + H2O => D-Fructose 6-phosphate + Phosphate  (cytosol)
   Genes: WP_075348924.1 or WP_075351791.1

16. PEPCK re (PEPCK_re), EC 4.1.1.32
   GTP + Oxaloacetate => CO2 + GDP + Phosphoenolpyruvate  (cytosol)
   Genes: WP_075351088.1

17. Phosphoglycerate mutase (PGM), EC 5.4.2.12
   D-Glycerate 2-phosphate <=> 3-Phospho-D-glycerate  (cytosol)
   Genes: WP_075348891.1 or WP_075349719.1 or WP_075350913.1 or WP_075350920.1

18. Glycogen phosphorylase (GLCP)
   Glycogen + Phosphate => D-Glucose 1-phosphate  (cytosol)
   Genes: WP_075348674.1 or WP_075351878.1

19. Glucose-1-phosphate adenylyltransferase (GLGC), EC 2.7.7.27
   ATP + D-Glucose 1-phosphate + H+ => ADPglucose + Diphosphate  (cytosol)

20. Glycogen synthase (ADPGlc) (GLCS1), EC 2.4.1.21
   ADPglucose => ADP + Glycogen + H+  (cytosol)
   Genes: WP_075349991.1 or WP_075350005.1

Genes: WP_075349928.1, WP_075350064.1, WP_075351047.1, WP_075349349.1, WP_075350758.1, WP_075348924.1, WP_075351791.1, WP_075349837.1, WP_075351436.1, WP_075351866.1, WP_075348674.1, WP_075351878.1, WP_075349991.1, WP_075350005.1, WP_075350401.1, WP_075350892.1, WP_075351221.1, WP_075349596.1, WP_075350177.1, WP_075350886.1, WP_075351088.1, WP_075350756.1, WP_075350843.1, WP_075349525.1, WP_075350544.1, WP_075348891.1, WP_075349719.1, WP_075350913.1, WP_075350920.1, WP_075351978.1, WP_075350855.1, WP_075350858.1, WP_075350086.1